Mammaliicoccus sciuri 2254A_MR
==============================

Carbohydrate-active enzymes of this genome, by CAZy family (locus or protein name [GenBank protein]).
Taxonomy ID: 1296
Lineage: cellular organisms; Bacteria; Bacillati; Bacillota; Bacilli; Caryophanales; Staphylococcaceae; Mammaliicoccus
Glycoside Hydrolases (GH) in 15 proteins; GlycosylTransferases (GT) in 23 proteins; Carbohydrate-Binding Modules (CBM) in 3 proteins

GH1
  NIT60_13320 (fragment) [UTI84984.1]
GH13
  NIT60_04330 (fragment) [UTI85769.1]
  NIT60_06860 (fragment) [UTI86087.1]
  NIT60_00640 (fragment) [UTI85334.1]
  NIT60_04325 (fragment) [UTI85768.1]
  NIT60_00645 (fragment) [UTI85335.1]
  NIT60_06865 (fragment) [UTI86088.1]
  NIT60_04335 (fragment) [UTI85770.1]
  NIT60_04320 (fragment) [UTI85767.1]
GH31
  NIT60_10610 (fragment) [UTI84705.1]
  NIT60_10615 (fragment) [UTI84706.1]
GH73
  NIT60_00215 [UTI86311.1]
  NIT60_08360 (fragment) [UTI84467.1]
GH170
  NIT60_07520 [UTI86178.1]
GHnc
  NIT60_00635 (fragment) [UTI85333.1]
GT2
  NIT60_00065 (fragment) [UTI85259.1]
  NIT60_00010 (fragment) [UTI85251.1]
  NIT60_14065 [UTI85074.1]
  NIT60_00070 (fragment) [UTI85260.1]
  NIT60_00110 (fragment) [UTI85267.1]
  NIT60_00015 (fragment) [UTI85252.1]
  NIT60_00115 (fragment) [UTI85268.1]
  NIT60_05465 [UTI85916.1]
GT4
  NIT60_02815 (fragment) [UTI85611.1]
  NIT60_02685 (fragment) [UTI85595.1]
  NIT60_02810 (fragment) [UTI85610.1]
  NIT60_02725 [UTI85602.1]
  NIT60_02690 (fragment) [UTI85596.1]
  NIT60_13965 (fragment) [UTI85059.1]
  NIT60_02665 [UTI85591.1]
  NIT60_15610 (fragment) [UTI85247.1]
  NIT60_15605 (fragment) [UTI85246.1]
GT8
  NIT60_05650 (fragment) [UTI85934.1]
  NIT60_05640 (fragment) [UTI85932.1]
GT28
  NIT60_13155 [UTI84971.1]
GT51
  NIT60_11360 (fragment) [UTI84790.1]
GT119
  NIT60_14865 [UTI85152.1]
  NIT60_15220 [UTI85205.1]
CBM50
  NIT60_01220 [UTI85402.1]
CBM50+CBM50
  NIT60_01540 [UTI85441.1]
  NIT60_09480 [UTI84593.1]